Organism: Novibacillus thermophilus. Proteins placed by automatic annotation (unreviewed entries).

Sub-pathway: GMP from XMP (L-Gln route)
Step 1 of 1: GMP synthase (glutamine-hydrolyzing) (EC 6.3.5.2). Genes: guaA (B0W44_01840, A0A1U9K3U8)
  XMP + L-glutamine + ATP + H2O = GMP + L-glutamate + AMP + diphosphate + 2 H(+) [RHEA:11680]

Pathway: GMP biosynthesis (purine metabolism) in Novibacillus thermophilus.
